Organism: Pseudobacteriovorax antillogorgiicola. Proteins placed by automatic annotation (unreviewed entries).

Member: tRNA (guanine(46)-N(7))-methyltransferase (EC 2.1.1.33). Genes: trmB (SAMN06296036_109110, A0A1Y6C0M3)
  guanosine(46) in tRNA + S-adenosyl-L-methionine = N(7)-methylguanosine(46) in tRNA + S-adenosyl-L-homocysteine [RHEA:42708]

Pathway: N(7)-methylguanine-tRNA biosynthesis (trna modification) in Pseudobacteriovorax antillogorgiicola.
